"misc > gluco-, galacto- and mannosidases;stress
Chlamydomonas reinhardtii, MapMan bin assignment (MapMan 3, JGI v5.5)

Parent bin: "misc
Child terms with annotated genes: "misc > gluco-, galacto- and mannosidases;stress > biotic;secondary metabolism (1)

"misc > gluco-, galacto- and mannosidases;stress > biotic;secondary metabolism (1):
CHLRE_03g171050v5
